Lonrf1
Organism: Rattus norvegicus (translated from human by orthology)
Evidence: text mining, prediction, high-throughput screens or automatic expansion of pathway diagrams; not curated as such by hand
Identifier: A0A0G2K313

Text-mined or predicted regulation:
- Transcription factors without a cited paper, each regulates transcription of Lonrf1: E2f4, Egr1, Ets1, Fos, Foxa1, Mitf, Tfap2c [PAZAR, DoRothEA confidence D]; Mef2c [ReMap, DoRothEA confidence D]